# PS > lightreaction > ATP synthase > alpha subunit

Organism: Chlamydomonas reinhardtii
Source: MapMan bin assignment (MapMan 3, JGI v5.5)

Genes assigned to this bin (1):
- CHLRE_08g358350v5 (uncharacterized protein)

Identifier: 1.1.4.1
Parent bin: PS > lightreaction > ATP synthase
